Autophagy - other - Cyprinodon tularosa (White Sands pupfish)
KEGG pathway ctul04136
Organism: Cyprinodon tularosa (White Sands pupfish) (Eukaryotes > Animals > Fishes > other Teleostei)
Derived from the reference map by orthology, which does not show that the pathway is active here.
Class: Cellular Processes > Transport and catabolism

Interactions and regulation (reference wiring, genes placed by orthology)
  rptor binds mtor.
  mtor binds mlst8.
  The complex of rptor + mtor + mlst8 inhibits the complex of ulk2 + atg13 + atg101 by phosphorylation.
  The complex of rptor + mtor + mlst8 activates igbp1.
  igbp1 activates ppp2cab/119782310 [PPP2C].
  ppp2cab/119782310 [PPP2C] inhibits the complex of ulk2 + atg13 + atg101 by dephosphorylation.
  ulk2 activates atg13.
  atg13 binds atg101.
  pik3c3 activates 1-Phosphatidyl-D-myo-inositol by phosphorylation.
  atg10 activates atg12.
  atg5 binds atg12.
  atg16l1 binds the complex of atg12 + atg5.
  The complex of atg16l1 + atg12 + atg5 indirectly activates gabarapa group (gabarapa, gabarapl2, zgc:92606, 119798260 [GABARAP]).
  The complex of atg16l1 + atg12 + atg5 activates atg3.
  atg3 activates gabarapa group.
  atg4da group (atg4da, atg4c, atg4b, 119786886 [ATG4]) activates gabarapa group.
  atg4da group inhibits the complex of gabarapa group + Phosphatidylethanolamine.
  atg7 activates atg12 and gabarapa group.

Genes
  pik3c3 (119773366): phosphatidylinositol 3-kinase catalytic subunit type 3 isoform X1 [K00914; EC 2.7.1.137]
  119782310: serine/threonine-protein phosphatase 2A catalytic subunit beta isoform [K04382; EC 3.1.3.16]
  ppp2cab (119797963): serine/threonine-protein phosphatase 2A catalytic subunit alpha isoform [K04382; EC 3.1.3.16]
  mtor (119786494): serine/threonine-protein kinase mTOR [K07203; EC 2.7.11.1]
  rptor (119779336): regulatory-associated protein of mTOR isoform X1 [K07204]
  mlst8 (119775899): target of rapamycin complex subunit lst8 [K08266]
  ulk2 (119796174): serine/threonine-protein kinase ULK2 [K08269; EC 2.7.11.1]
  atg13 (119787889): autophagy-related protein 13 [K08331]
  pik3r4 (119780912): phosphoinositide 3-kinase regulatory subunit 4 [K08333; EC 2.7.11.1]
  becn1 (119792216): beclin-1 isoform X1 [K08334]
  atg12 (119783166): ubiquitin-like protein ATG12 [K08336]
  atg7 (119798391): ubiquitin-like modifier-activating enzyme ATG7 [K08337]
  atg5 (119781878): autophagy protein 5 [K08339]
  zgc:92606 (119783034): gamma-aminobutyric acid receptor-associated protein-like 1 [K08341]
  gabarapa (119783422): GABA(A) receptor-associated protein a [K08341]
  gabarapl2 (119784701): gamma-aminobutyric acid receptor-associated protein-like 2 isoform X1 [K08341]
  119798260: gamma-aminobutyric acid receptor-associated protein-like 2 [K08341]
  atg4da (119773907): cysteine protease ATG4D [K08342; EC 3.4.22.-]
  atg4c (119778914): cysteine protease ATG4C [K08342; EC 3.4.22.-]
  119786886: cysteine protease ATG4D-like [K08342; EC 3.4.22.-]
  atg4b (119797712): cysteine protease ATG4B [K08342; EC 3.4.22.-]
  atg3 (119780814): ubiquitin-like-conjugating enzyme ATG3 [K08343]
  igbp1 (119783248): immunoglobulin-binding protein 1 [K17606]
  atg10 (119778225): ubiquitin-like-conjugating enzyme ATG10 [K17888]
  atg16l1 (119791598): autophagy-related protein 16-1 isoform X1 [K17890]
  atg2a (119784480): autophagy-related protein 2 homolog A [K17906]
  atg2b (119787499): autophagy-related protein 2 homolog B [K17906]
  atg9a (119775368): autophagy-related protein 9A [K17907]
  atg9b (119794164): autophagy-related protein 9B [K17907]
  wipi2 (119771400): WD repeat domain phosphoinositide-interacting protein 2 isoform X1 [K17908]
  119778482: WD repeat domain phosphoinositide-interacting protein 1-like [K17908]
  119792883: WD repeat domain phosphoinositide-interacting protein 1-like [K17908]
  atg101 (119792344): autophagy-related protein 101 [K19730]
